Folate biosynthesis - Pasteurella multocida ATCC 43137
KEGG pathway pmul00790
Organism: Pasteurella multocida ATCC 43137 (Prokaryotes > Bacteria > other Gammaproteobacteria > Pasteurella)
Projected from a reference pathway through KEGG orthologs, so not all of it need apply to this organism.
Class: Metabolism > Metabolism of cofactors and vitamins

Tetrahydrofolate biosynthesis, GTP => THF (module M00126, complete in this genome)
1) GTP => Formamidopyrimidine nucleoside triphosphate. GTP + H2O <=> Formamidopyrimidine nucleoside triphosphate (R00428, EC 3.5.4.16). Catalysed by GTP cyclohydrolase IA: folE (DR93_1527).
2) Formamidopyrimidine nucleoside triphosphate => 2,5-Diaminopyrimidine nucleoside triphosphate. Formamidopyrimidine nucleoside triphosphate + H2O <=> 2,5-Diaminopyrimidine nucleoside triphosphate + Formate (R05046, EC 3.5.4.16). Catalysed by GTP cyclohydrolase IA: folE.
3) 2,5-Diaminopyrimidine nucleoside triphosphate <=> 2,5-Diamino-6-(5'-triphosphoryl-3',4'-trihydroxy-2'-oxopentyl)-amino-4-oxopyrimidine (R05048, EC 3.5.4.16). Catalysed by GTP cyclohydrolase IA: folE.
4) 2,5-Diamino-6-(5'-triphosphoryl-3',4'-trihydroxy-2'-oxopentyl)-amino-4-oxopyrimidine => 7,8-Dihydroneopterin 3'-triphosphate. 7,8-Dihydroneopterin 3'-triphosphate + H2O <=> 2,5-Diamino-6-(5'-triphosphoryl-3',4'-trihydroxy-2'-oxopentyl)-amino-4-oxopyrimidine (R04639, EC 3.5.4.16). Catalysed by GTP cyclohydrolase IA: folE.
5) 7,8-Dihydroneopterin 3'-triphosphate => Dihydroneopterin phosphate. 7,8-Dihydroneopterin 3'-triphosphate + H2O <=> Dihydroneopterin phosphate + Diphosphate (R04638, EC 3.6.1.67). Catalysed by dihydroneopterin triphosphate diphosphatase: nudB (DR93_994).
6) Dihydroneopterin phosphate => 7,8-Dihydroneopterin. Reaction R04621. No gene is listed for this step.
7) 7,8-Dihydroneopterin => 6-(Hydroxymethyl)-7,8-dihydropterin. 7,8-Dihydroneopterin <=> Glycolaldehyde + 6-(Hydroxymethyl)-7,8-dihydropterin (R03504, EC 4.1.2.25). Catalysed by 7,8-dihydroneopterin aldolase/epimerase/oxygenase: folB (DR93_664).
8) 6-(Hydroxymethyl)-7,8-dihydropterin => 6-Hydroxymethyl-7,8-dihydropterin diphosphate. ATP + 6-(Hydroxymethyl)-7,8-dihydropterin <=> AMP + 6-Hydroxymethyl-7,8-dihydropterin diphosphate (R03503, EC 2.7.6.3). Catalysed by 2-amino-4-hydroxy-6-hydroxymethyldihydropteridine diphosphokinase: folK (DR93_1707).
9) From the product of step 7: 6-(Hydroxymethyl)-7,8-dihydropterin => Dihydropteroate. 6-(Hydroxymethyl)-7,8-dihydropterin + 4-Aminobenzoate <=> Dihydropteroate + H2O (R03066, EC 2.5.1.15). Catalysed by dihydropteroate synthase: folP (DR93_1211).
10) From the product of step 8: 6-Hydroxymethyl-7,8-dihydropterin diphosphate => Dihydropteroate. 6-Hydroxymethyl-7,8-dihydropterin diphosphate + 4-Aminobenzoate <=> Diphosphate + Dihydropteroate (R03067, EC 2.5.1.15). Catalysed by dihydropteroate synthase: folP.
11) Dihydropteroate => Dihydrofolate. ATP + Dihydropteroate + L-Glutamate <=> ADP + Orthophosphate + Dihydrofolate (R02237, EC 6.3.2.12, 6.3.2.17). Catalysed by dihydrofolate synthase / folylpolyglutamate synthase: folC (DR93_1465).
12) Dihydrofolate <=> Tetrahydrofolate. Tetrahydrofolate + NAD+ <=> Dihydrofolate + NADH + H+ (R00936, EC 1.5.1.3). Catalysed by dihydrofolate reductase: folA (DR93_41). Alternatively: Tetrahydrofolate + NADP+ <=> Dihydrofolate + NADPH + H+ (R00939, EC 1.5.1.3). Catalysed by dihydrofolate reductase: folA.

PreQ1 biosynthesis, GTP => 7-Aminomethyl-7-deazaguanine (module M00988, complete in this genome)
1) GTP => Formamidopyrimidine nucleoside triphosphate. Reaction R00428 (folE), as in step 1 of module M00126.
2) Formamidopyrimidine nucleoside triphosphate => 2,5-Diaminopyrimidine nucleoside triphosphate. Reaction R05046 (folE), as in step 2 of module M00126.
3) 2,5-Diaminopyrimidine nucleoside triphosphate => 2,5-Diamino-6-(5'-triphosphoryl-3',4'-trihydroxy-2'-oxopentyl)-amino-4-oxopyrimidine. Reaction R05048 (folE), as in step 3 of module M00126.
4) 2,5-Diamino-6-(5'-triphosphoryl-3',4'-trihydroxy-2'-oxopentyl)-amino-4-oxopyrimidine => 7,8-Dihydroneopterin 3'-triphosphate. Reaction R04639 (folE), as in step 4 of module M00126.
5) 7,8-Dihydroneopterin 3'-triphosphate => 6-Carboxy-5,6,7,8-tetrahydropterin. 7,8-Dihydroneopterin 3'-triphosphate + H2O <=> 6-Carboxy-5,6,7,8-tetrahydropterin + Acetaldehyde + Triphosphate (R09959, EC 4.1.2.50). Catalysed by 6-pyruvoyltetrahydropterin/6-carboxytetrahydropterin synthase: queD (DR93_1881).
6) 6-Carboxy-5,6,7,8-tetrahydropterin => 7-Carboxy-7-carbaguanine. 6-Carboxy-5,6,7,8-tetrahydropterin <=> 7-Carboxy-7-carbaguanine + Ammonia (R10002, EC 4.3.99.3). Catalysed by 7-carboxy-7-deazaguanine synthase: DR93_1882.
7) 7-Carboxy-7-carbaguanine => 7-Cyano-7-carbaguanine. 2 ATP + Ammonia + 7-Carboxy-7-carbaguanine <=> 2 AMP + 2 Diphosphate + 7-Cyano-7-carbaguanine (R09978, EC 6.3.4.20). Catalysed by 7-cyano-7-deazaguanine synthase: queC (DR93_1880).
8) 7-Cyano-7-carbaguanine => 7-Aminomethyl-7-carbaguanine. 7-Aminomethyl-7-carbaguanine + 2 NADP+ <=> 7-Cyano-7-carbaguanine + 2 NADPH + 2 H+ (R07605, EC 1.7.1.13). Catalysed by 7-cyano-7-deazaguanine reductase: queF (DR93_1256).

Molybdenum cofactor biosynthesis, GTP => molybdenum cofactor (module M00880, complete in this genome)
1) GTP => (8S)-3',8-Cyclo-7,8-dihydroguanosine 5'-triphosphate. GTP + S-Adenosyl-L-methionine + Reduced acceptor <=> (8S)-3',8-Cyclo-7,8-dihydroguanosine 5'-triphosphate + 5'-Deoxyadenosine + L-Methionine + Acceptor (R09394, EC 4.1.99.22). Catalysed by GTP 3',8-cyclase: moaA (DR93_1455).
2) (8S)-3',8-Cyclo-7,8-dihydroguanosine 5'-triphosphate => Precursor Z. (8S)-3',8-Cyclo-7,8-dihydroguanosine 5'-triphosphate + H2O <=> Precursor Z + Diphosphate (R11372, EC 4.6.1.17). Catalysed by cyclic pyranopterin monophosphate synthase: moaC (DR93_1454).
3) Precursor Z => Molybdopterin. Precursor Z + 2 Thiocarboxy-[sulfur-carrier protein] <=> Molybdopterin + 2 Sulfur-carrier protein (R09395, EC 2.8.1.12). Catalysed by molybdopterin synthase catalytic subunit: moaE (DR93_1452).
4) Molybdopterin => Adenylated molybdopterin. ATP + Molybdopterin <=> Diphosphate + Adenylated molybdopterin (R09726, EC 2.7.7.75). Catalysed by molybdopterin adenylyltransferase: mog (DR93_2096).
5) Adenylated molybdopterin => Molybdoenzyme molybdenum cofactor. Adenylated molybdopterin + Molybdate <=> Molybdoenzyme molybdenum cofactor + AMP + H2O (R09735, EC 2.10.1.1). Catalysed by molybdopterin molybdotransferase: DR93_1528.

Further reactions
- GTP => 2,5-Diamino-6-(5-phospho-D-ribosylamino)pyrimidin-4(3H)-one. GTP + 4 H2O <=> Formate + 2,5-Diamino-6-(5-phospho-D-ribosylamino)pyrimidin-4(3H)-one + 2 Orthophosphate (R00425, EC 3.5.4.25). Catalysed by GTP cyclohydrolase II: ribA (DR93_1509).
- 7,8-Dihydroneopterin 3'-triphosphate => 6-Pyruvoyltetrahydropterin. 7,8-Dihydroneopterin 3'-triphosphate <=> 6-Pyruvoyltetrahydropterin + Triphosphate (R04286, EC 4.2.3.12). Catalysed by 6-pyruvoyltetrahydropterin/6-carboxytetrahydropterin synthase: queD.
- 7,8-Dihydroneopterin => 7,8-Dihydroxanthopterin. 7,8-Dihydroneopterin + Oxygen <=> 7,8-Dihydroxanthopterin + Formate + Glycolaldehyde (R11037, EC 1.13.11.81). Catalysed by 7,8-dihydroneopterin aldolase/epimerase/oxygenase: folB.
- 7,8-Dihydroneopterin <=> 7,8-Dihydromonapterin (R11073, EC 5.1.99.8). Catalysed by 7,8-dihydroneopterin aldolase/epimerase/oxygenase: folB.
- Dihydrofolate <=> Folate. Dihydrofolate + NAD+ <=> Folate + NADH + H+ (R02235, EC 1.5.1.3). Catalysed by dihydrofolate reductase: folA.
- Folate => Tetrahydrofolate. Tetrahydrofolate + 2 NAD+ <=> Folate + 2 NADH + 2 H+ (R00937, EC 1.5.1.3). Catalysed by dihydrofolate reductase: folA.
- Tetrahydrofolate <=> THF-L-glutamate. ATP + Tetrahydrofolate + L-Glutamate <=> ADP + Orthophosphate + THF-L-glutamate (R00942, EC 6.3.2.17). Catalysed by dihydrofolate synthase / folylpolyglutamate synthase: folC.
- Folate => Tetrahydrofolate. Tetrahydrofolate + 2 NADP+ <=> Folate + 2 NADPH + 2 H+ (R00940, EC 1.5.1.3). Catalysed by dihydrofolate reductase: folA.
- Dihydrofolate <=> Folate. Dihydrofolate + NADP+ <=> Folate + NADPH + H+ (R02236, EC 1.5.1.3). Catalysed by dihydrofolate reductase: folA.
- 7,8-Dihydrobiopterin => Tetrahydrobiopterin. Tetrahydrobiopterin + NADP+ <=> 7,8-Dihydrobiopterin + NADPH + H+ (R11765, EC 1.5.1.3). Catalysed by dihydrofolate reductase: folA.
- Molybdoenzyme molybdenum cofactor => Guanylyl molybdenum cofactor. Molybdoenzyme molybdenum cofactor + GTP <=> Guanylyl molybdenum cofactor + Diphosphate (R11581, EC 2.7.7.77). Catalysed by molybdenum cofactor guanylyltransferase: mobA (DR93_137).
- Chorismate => 4-Amino-4-deoxychorismate. Chorismate + L-Glutamine <=> 4-Amino-4-deoxychorismate + L-Glutamate (R01716, EC 2.6.1.85). Catalysed by para-aminobenzoate synthetase component II: DR93_304; para-aminobenzoate synthetase component I: DR93_305.
- 4-Amino-4-deoxychorismate => 4-Aminobenzoate. 4-Amino-4-deoxychorismate <=> 4-Aminobenzoate + Pyruvate (R05553, EC 4.1.3.38). Catalysed by 4-amino-4-deoxychorismate lyase: DR93_306.
- THF-polyglutamate <=> THF-polyglutamate. ATP + THF-polyglutamate(n) + L-Glutamate <=> ADP + Orthophosphate + THF-polyglutamate(n+1) (R04241, EC 6.3.2.17). Catalysed by dihydrofolate synthase / folylpolyglutamate synthase: folC.

Compounds on the reference map, across all species
GTP; Tetrahydrofolate; 5-Phospho-alpha-D-ribose 1-diphosphate; 4-Hydroxybenzoate; Chorismate; Glycolaldehyde; Dihydrobiopterin; Tetrahydrobiopterin; Dihydrofolate; Folate; 4-Aminobenzoate; Sepiapterin; Dihydropteroate; 5,6,7,8-Tetrahydromethanopterin; 6-(Hydroxymethyl)-7,8-dihydropterin; 2,5-Diamino-6-(5-phospho-D-ribosylamino)pyrimidin-4(3H)-one; Pyrimidodiazepine; 7,8-Dihydrobiopterin; THF-polyglutamate; 6-Pyruvoyltetrahydropterin; 6-Lactoyl-5,6,7,8-tetrahydropterin; 6-Hydroxymethyl-7,8-dihydropterin diphosphate; 7,8-Dihydroneopterin; 7,8-Dihydroneopterin 3'-triphosphate; Formamidopyrimidine nucleoside triphosphate; 2,5-Diaminopyrimidine nucleoside triphosphate; Molybdopterin; Dihydroneopterin phosphate; Neopterin; 7,8-Dihydromethanopterin; 2,5-Diamino-6-(5'-triphosphoryl-3',4'-trihydroxy-2'-oxopentyl)-amino-4-oxopyrimidine; Biopterin; THF-L-glutamate; 4-Amino-4-deoxychorismate; 4a-Hydroxytetrahydrobiopterin; 7-Cyano-7-carbaguanine; 7-Aminomethyl-7-carbaguanine; Molybdoenzyme molybdenum cofactor; Precursor Z; Tetrahydrosarcinapterin; Adenylated molybdopterin; Guanylyl molybdenum cofactor; 6-Carboxy-5,6,7,8-tetrahydropterin; 7-Carboxy-7-carbaguanine; L-threo-Tetrahydrobiopterin; 4-(beta-D-Ribofuranosyl)aniline 5'-phosphate; N-[(7,8-Dihydropterin-6-yl)methyl]-4-(beta-D-ribofuranosyl)aniline 5'-phosphate; 7,8-Dihydroneopterin 2'-phosphate; 7,8-Dihydroneopterin 2',3'-cyclic phosphate; 5,6,7,8-Tetrahydromonapterin; 7,8-Dihydromonapterin; 7,8-Dihydroxanthopterin; 7,8-Dihydromonapterin 3'-triphosphate; 4-(beta-D-Ribofuranosyl)phenol 5'-phosphate; (8S)-3',8-Cyclo-7,8-dihydroguanosine 5'-triphosphate; Cytidylyl molybdenum cofactor; Thio-molybdenum cofactor; 6-(1'-Hydroxy-2'-oxopropyl)-tetrahydropterin

Modules complete in this genome
- Tetrahydrofolate biosynthesis, GTP => THF (M00126)
- Molybdenum cofactor biosynthesis, GTP => molybdenum cofactor (M00880)
- PreQ1 biosynthesis, GTP => 7-Aminomethyl-7-deazaguanine (M00988)

Related pathways
- Purine metabolism; Phenylalanine, tyrosine and tryptophan biosynthesis; One carbon pool by folate; Methane metabolism
